# Atrazine degradation - Rahnella aceris Y9602
KEGG pathway rah00791
Organism: Rahnella aceris Y9602 (Prokaryotes > Bacteria > Enterobacteria > Rahnella)
The steps and any description are KEGG's general ones. This genome's genes are matched to them by orthology.
Class: Metabolism > Xenobiotics biodegradation and metabolism

[Reactions]
* Urea => Urea-1-carboxylate. ATP + Urea + HCO3- <=> ADP + Orthophosphate + Urea-1-carboxylate (R00774, EC 6.3.4.6). Catalysed by urea/guanidine carboxylase: Rahaq_0075.
* Urea-1-carboxylate => CO2. Urea-1-carboxylate + H2O <=> 2 CO2 + 2 Ammonia (R00005, EC 3.5.1.54). Catalysed by allophanate hydrolase: Rahaq_0076.
* ATP + Guanidine + HCO3- <=> ADP + Orthophosphate + Carboxyguanidine (R13626, EC 6.3.4.26). Catalysed by urea/guanidine carboxylase: Rahaq_0075.
